Organism: Trochodendron aralioides
Source: MapMan bin assignment (PLAZA 5.0)

Genes assigned to this bin (1):
- TAR628G1453

MapMan bin: DNA damage response > DNA damage sensing and signalling > DNA damage checkpoint activation > ATR-ATRIP DNA damage sensor complex > kinase component ATR
Identifier: 14.1.3.1.1
Parent bin: DNA damage response > DNA damage sensing and signalling > DNA damage checkpoint activation > ATR-ATRIP DNA damage sensor complex
